A KEGG organism pathway
Organism: Mycoplasma haemocanis (Prokaryotes > Bacteria > Mycoplasmatota > Mycoplasma)
Projected from a reference pathway through KEGG orthologs, so not all of it need apply to this organism.
Only part of this genome's gene assignments is listed here.

## Reactions
* D-Mannose 6-phosphate <=> D-Mannose 1-phosphate (R01818, EC 5.4.2.8). Catalysed by phosphomannomutase: cpsG (MHC_05770).
* D-Fructose 6-phosphate => D-Fructose 1,6-bisphosphate. ATP + D-Fructose 6-phosphate <=> ADP + D-Fructose 1,6-bisphosphate (R00756, EC 2.7.1.11). Catalysed by 6-phosphofructokinase 1: pfkA (MHC_05475).
* D-Fructose 1,6-bisphosphate <=> D-Glyceraldehyde 3-phosphate. D-Fructose 1,6-bisphosphate <=> Glycerone phosphate + D-Glyceraldehyde 3-phosphate (R01068, EC 4.1.2.13). Catalysed by fructose-bisphosphate aldolase, class II: fba (MHC_00225).
* D-Glyceraldehyde 3-phosphate <=> Glycerone phosphate (R01015, EC 5.3.1.1). Catalysed by triosephosphate isomerase (TIM): tpiA (MHC_05725).
* D-Fructose 1-phosphate <=> Glycerone phosphate + D-Glyceraldehyde (R02568, EC 4.1.2.13). Catalysed by fructose-bisphosphate aldolase, class II: fba.

Name of this pathway: Fructose and mannose metabolism - Mycoplasma haemocanis
KEGG pathway mhe00051
Class: Metabolism > Carbohydrate metabolism
